Organism: Oryza glaberrima. Proteins placed by automatic annotation (unreviewed entries).

Sub-pathway: XMP from IMP
Step 1 of 1: IMP dehydrogenase (EC 1.1.1.205). Genes: LOC127766226 (I1PG25)
  IMP + NAD(+) + H2O = XMP + NADH + H(+) [RHEA:11708]

Pathway: XMP biosynthesis via de novo pathway (purine metabolism) in Oryza glaberrima.
